# RNA biosynthesis > transcriptional regulation > WRKY transcription factor activity > transcription factor (WRKY)

Organism: Oryza sativa Japonica Group
Source: MapMan bin assignment (MapMan store resource 541)

Genes assigned to this bin (100):
LOC_Os03g55164 LOC4345456 LOC4326856 LOC4334170 LOC4325945 LOC4332755 LOC4344890 LOC4338474 LOC4339739 LOC4351327 LOC4334437 LOC107277067 LOC4345940 LOC4340188 WRKY51 LOC4324183 LOC9266399 LOC107276131 LOC4327518 LOC4344884 LOC4334062 LOC4326760 LOC4325657 LOC4347069 LOC107276640
LOC112939299 LOC4351328 LOC107276405 LOC107279783 LOC4328512 LOC107276380 LOC4349610 LOC4332680 LOC4345154 LOC107277470 LOC4324624 LOC4343795 LOC4333225 LOC4330173 LOC9268095 LOC107276141 LOC107278742 LOC4328953 LOC112936146 LOC107277481 LOC4352708 LOC_Os09g09630 LOC4324161 LOC4347070 LOC_Os05g50700
LOC4327651 LOC_Os10g18099 LOC4349612 LOC107276051 LOC4330864 LOC112938270 LOC107277720 LOC4326396 LOC4326683 LOC4325330 LOC107276287 LOC4336909 LOC107277465 LOC4349514 LOC4339451 LOC4325658 LOC4327611 LOC4344296 LOC4334831 LOC_Os08g09810 LOC4349611 LOC4343736 LOC9269857 LOC4333621 LOC4324426
LOC4329309 LOC4336126 LOC4346768 LOC107278717 LOC4330420 LOC9268836 LOC4352301 LOC4339665 LOC4336561 LOC9272222 LOC4336850 LOC4350545 LOC4339092 LOC4351243 LOC9270274 LOC9270031 LOC4337998 LOC4342232 LOC4341678 LOC107278739 LOC107276056 LOC4326690 LOC_Os01g62510 LOC4338413 LOC4347399

Identifier: 15.5.22.1
Parent bin: RNA biosynthesis > transcriptional regulation > WRKY transcription factor activity
